Measles virus infection
Bos taurus pathway, WikiPathways WP4630
This pathway was inferred from Homo sapiens pathway WP4630.gpml (WP4630_r140457) with a 81.0% conversion rate.
Classified as: epithelial cell; measles; dendritic cell; viral infectious disease; lymphocyte; signaling pathway pertinent to immunity

The measles virus is a single-stranded, negative-sense virus that exclusively infects humans. The measles virus has two surface proteins responsible for binding and fusion to target cells: hemagglutinin (H) and membrane fusion protein (F). Multiple receptors have been identified to bind these surface proteins: CD46, SLAM, Nectin-4 and TLR. The viral proteins P, V and C suppress the innate immune response by inhibiting signaling for both type I IFN induction and JAK/STAT-mediated interferon-stimulated gene (ISG) induction. The virus also causes inhibition of IL-12 expression in dendritic cells, via H proteins on viral particles as well as N proteins from infected cells.

This pathway is based on KEGG.

Protein phosphorylation sites were added based on information from PhosphoSitePlus (R), www.phosphosite.org.

How the pathway is wired (the order is not curated; it follows the arrows of the diagram):
1. IL2 binds JAK1:IL2RA:IL2RB:IL2RG:JAK3 complex
2. JAK1:IL2RA:IL2RB:IL2RG:JAK3 complex leads to (STAT3 {P at Tyr705}, STAT5A {P at Tyr694}, STAT5B {P at Tyr699})
3. (F, H) binds NECTIN4
4. (F, H) binds Lipid Raft
5. (F, H) binds CD209
6. (F, H) modifies ? [peripheral blood lymphocyte]
7. NECTIN4 leads to ? [epithelial cell]
8. CD209 inhibits IFIH1 [dendritic cell] (dashed line; PMID 25011106)
9. CD209 inhibits DDX58 (RIGI) [dendritic cell] (dashed line; PMID 25011106)
10. IFIH1 [dendritic cell] leads to MAVS [dendritic cell]
11. MAVS [dendritic cell] leads to TRAF3 [dendritic cell]
12. MAVS [dendritic cell] is converted to (CHUK, IKBKG, IKBKB)
13. TRAF3 [dendritic cell] leads to (TBK1, IKBKE)
14. (TBK1, IKBKE) leads to IRF3 [dendritic cell]
15. IRF3 [dendritic cell] -> (IFNAG, IF1DA6) (transcription/translation) (inhibited by C [dendritic cell])
16. (CHUK, IKBKG, IKBKB) is converted to NFKB1:NFKBIA:RELA:NFKB2 complex
17. NFKB1:NFKBIA:RELA:NFKB2 complex -> (IFNAG, IF1DA6) (transcription/translation)
18. DDX58 (RIGI) [dendritic cell] leads to MAVS [dendritic cell]
19. ? [peripheral blood lymphocyte] inhibits (CCND1, CDK2, CDK4, CDK6, CCND2, CCND3, CCNE1, CCNE2) (dashed line)
20. (CCND1, CDK2, CDK4, CDK6, CCND2, CCND3, CCNE1, CCNE2) leads to Cell cycle retardation [peripheral blood lymphocyte] (dashed line)
21. H [measles virus] binds CD46 (LOC518224) [lymphocyte]
22. H [measles virus] binds SLAMF1 [lymphocyte]
23. SLAMF1 [lymphocyte] leads to Measles virus entry and replication [lymphocyte] (dashed line)
24. H [measles virus] binds (TLR2, TLR4)
25. (TLR2, TLR4) leads to MYD88 [lymphocyte] (PPrel; activation)
26. MYD88 [lymphocyte] leads to (IRAK1, IRAK4)
27. (IRAK1, IRAK4) leads to TRAF6 [lymphocyte]
28. TRAF6 [lymphocyte] leads to (TAB2, MAP3K7)
29. (TAB2, MAP3K7) leads to IKBKG:IKBKB {P at Ser181}:CHUK complex
30. (TAB2, MAP3K7) leads to hsa:5599 hsa:5601 hsa:5602 (MAPK10, MAPK8, MAPK9) (dashed line)
31. hsa:5599 hsa:5601 hsa:5602 (MAPK10, MAPK8, MAPK9) leads to hsa:2353 hsa:3725 (JUN, FOS)
32. hsa:2353 hsa:3725 (JUN, FOS) -> (IL1A, IL6, IL1B, IL12A, IL12B) (transcription/translation)
33. CD28 [t cell] leads to (PIK3CA, PIK3CB, PIK3CD, PIK3R1, PIK3R2, PIK3R3) (dashed line)
34. (PIK3CA, PIK3CB, PIK3CD, PIK3R1, PIK3R2, PIK3R3) leads to Inhibition of T-cell proliferation [t cell]
35. CBLB [t cell] inhibits (PIK3CA, PIK3CB, PIK3CD, PIK3R1, PIK3R2, PIK3R3)
36. CBLB [t cell] leads to [Ubiquitin-mediated proteolysis] [t cell] (inhibited by Lipid Raft)
37. FASLG [t cell] binds FAS [dendritic cell] (PMID 10756053)
38. FAS [dendritic cell] leads to FADD [dendritic cell]
39. FADD [dendritic cell] leads to CASP8 [dendritic cell]
40. CASP8 [dendritic cell] leads to BID [dendritic cell]
41. CASP8 [dendritic cell] leads to CASP3 [dendritic cell]
42. BID [dendritic cell] leads to (BAX, BAK1)
43. (BAX, BAK1) leads to CYCS [dendritic cell]
44. CYCS [dendritic cell] leads to CASP9 [dendritic cell] (with APAF1 [dendritic cell])
45. CASP9 [dendritic cell] leads to CASP3 [dendritic cell]
46. CASP3 [dendritic cell] leads to Dendritic cell apoptosis [dendritic cell]
47. Dendritic cell apoptosis [dendritic cell] leads to Immunosuppression [dendritic cell]
48. LPS binds (TLR2, TLR4)
49. (IFNAR1, IFNAR2) leads to (TYK2, JAK1)
50. (TYK2, JAK1) leads to (STAT1, STAT2)
51. (STAT1, STAT2) leads to IRF9 [lymphocyte]
52. IRF9 [lymphocyte] -> (EIF2AK2, OAS1X, EIF2AK1, EIF2AK4, ADAR, OAS2, OAS3, MX1, EIF2AK3) (transcription/translation)
53. CD46 (LOC518224):MSN complex leads to Measles virus entry and replication [lymphocyte] (dashed line)
54. H [lymphocyte] binds SLAMF1 [dendritic cell]
55. SLAMF1 [dendritic cell] inhibits (IL12A, IL12B)
56. (IL12A, IL12B) leads to Supression of inflammatory reactions [dendritic cell] (dashed line)
57. RACK1 [lymphocyte] leads to (STAT1, STAT2)
58. M [lymphocyte] -- (F, H)
59. M [lymphocyte] -- MV genome RNA (N, P, L)
60. MV genome RNA (N, P, L) leads to Virus budding (catalysed by (RAB9A, RAB9B); dashed line)
61. TRADD [dendritic cell] leads to FADD [dendritic cell]
62. Measles virus infection [dendritic cell] leads to FAS [dendritic cell] (dashed line)
63. CDKN1B [peripheral blood lymphocyte] inhibits (CCND1, CDK2, CDK4, CDK6, CCND2, CCND3, CCNE1, CCNE2)
64. MV RNA [dendritic cell] is converted to (TLR7, TLR9)
65. MV RNA [dendritic cell] leads to IFIH1 [dendritic cell]
66. MV RNA [dendritic cell] leads to DDX58 (RIGI) [dendritic cell]
67. (TLR7, TLR9) leads to MYD88 [dendritic cell]
68. MYD88 [dendritic cell] leads to (IRAK1, IRAK4)
69. (IRAK1, IRAK4) leads to IRF7 [dendritic cell]
70. (CSNK2A2, CSNK2A1, CSNK2B) leads to P [lymphocyte]
71. P [lymphocyte] leads to TNFAIP3 [lymphocyte]
72. TNFAIP3 [lymphocyte] inhibits TRAF6 [lymphocyte]
73. N [lymphocyte] leads to N
74. N binds FCGR2B [dendritic cell]
75. FCGR2B [dendritic cell] inhibits (IL12A, IL12B)
76. V [lymphocyte] inhibits (TYK2, JAK1)
77. V [lymphocyte] inhibits (STAT1, STAT2)
78. P [lymphocyte] inhibits (TYK2, JAK1)
79. P [lymphocyte] inhibits (STAT1, STAT2)
80. BAD [dendritic cell] inhibits (BCL2, BCL2L1)
81. (BCL2, BCL2L1) inhibits (BAX, BAK1)
82. C [lymphocyte] inhibits (STAT1, STAT2)
83. V [dendritic cell] inhibits IFIH1 [dendritic cell]
84. V [dendritic cell] inhibits IRF7 [dendritic cell]
85. P [lymphocyte] leads to RCHY1 [lymphocyte]
86. RCHY1 [lymphocyte] inhibits TP53 [lymphocyte]
87. C [lymphocyte] inhibits (EIF2AK2, EIF2AK1, EIF2AK3, EIF2AK4) (dashed line)
88. (EIF2AK2, EIF2AK1, EIF2AK3, EIF2AK4) leads to EIF2S1 [lymphocyte]
89. V [lymphocyte] inhibits TP73 [lymphocyte]
90. TP73 [lymphocyte] -> BBC3 [lymphocyte] (transcription/translation)
91. BBC3 [lymphocyte] leads to Inhibition of cell death [lymphocyte]
92. N [dendritic cell] leads to IRF3 [dendritic cell]
93. V [dendritic cell] inhibits IRF3 [dendritic cell]
94. (HSPA1A, HSPA6, HSPA8, HSPA1L, HSPA2) -- N [lymphocyte]
95. N [lymphocyte] inhibits EIF3H [lymphocyte]
96. N [lymphocyte] -- P [lymphocyte] (inhibited by (HSPA1A, HSPA6, HSPA8, HSPA1L, HSPA2))
97. EIF3H [lymphocyte] leads to Inhibited host translation [lymphocyte] (dashed line)
98. P [lymphocyte] leads to Virus genome replication [lymphocyte] (dashed line)
99. NFKB1:RELA:NFKBIA:NFKBIB complex leads to (NFKBIA {P at Ser36, P at Ser32}, NFKBIB) + NFKB1:RELA complex (catalysed by IKBKG:IKBKB {P at Ser181}:CHUK complex)
100. (NFKBIA {P at Ser36, P at Ser32}, NFKBIB) leads to [Ubiquitin-mediated proteolysis] [lymphocyte] (dashed line)
101. (V, P, C) inhibits NFKB1:NFKBIA:RELA:NFKB2 complex
102. NFKB1:RELA complex -> (IL1A, IL6, IL1B, IL12A, IL12B) (transcription/translation)

Also drawn, without a connecting line: CD3D:CD3E:CD3G complex

Members (120): NECTIN4, CSNK2A2, CSNK2A1, EIF2AK2, STAT3, IRF7, CDKN1B, TLR7, IFNAG, OAS1X, EIF2AK1, HSPA1A, EIF2S1, HSPA6, JAK1, EIF2AK3, IRF3, CCND1, HSPA8, IF1DA6, TRADD, FADD, EIF2AK4, BID, CASP8, FAS, IRF9, CD3D, RCHY1, TNFAIP3, RIGI, CSNK2B, TP53, CD28, CBLB, FASLG, RAB9A, LOC518224, BBC3, EIF3H, CYCS, ADAR, IL2, PIK3CA, CDK2, IL2RA, IL1A, IL6, RACK1, HSPA1L, MAVS, TLR2, SLAMF1, MSN, CD209, TLR4, TRAF6, TAB2, IRAK1, MAP3K7, IRAK4, MYD88, MAPK10, MAPK8, MAPK9, JUN, FOS, IL1B, IL12A, IL12B, IFIH1, TRAF3, TBK1, IKBKE, TLR9, CHUK, IKBKG, IKBKB, NFKB1, NFKBIA, RELA, NFKB2, IFNAR1, IFNAR2, TYK2, STAT1, STAT2, OAS2, MX1, BAD, BAX, BAK1, BCL2, BCL2L1, APAF1, CASP9, CASP3, RAB9B, TP73, HSPA2, CDK4, CDK6, CCND2, CCND3, CCNE1, CCNE2, IL2RB, IL2RG, CD3E, CD3G, JAK3, STAT5A, STAT5B, PIK3CB, PIK3CD, PIK3R1, PIK3R2, PIK3R3, NFKBIB, FCGR2B

Compounds: LPS (CHEBI:16412)

Linked pathways: RIG-1-like receptor signaling pathway; p53 siganling pathway; Ubiquitin-mediated proteolysis; Cell Cycle
Diagram labels: Measles virus; T cell; Epithelial cell; Escape from innate immune system; Endosome; Peripheral blood lymphocyte; Inhibition of the establishment of an antiviral state; Mitochondria; Dendritic cell; Lymphocyte; Nucleus
Notes on components:
- TRAF6: Original kegg element: gene;53;hsa:7189
- TAB2: Original kegg element: gene;61;hsa:23118
- IRAK1: Original kegg element: gene;41;hsa:3654
- MAP3K7: Original kegg element: gene;37;hsa:6885
- IRAK4: Original kegg element: gene;86;hsa:51135
- MYD88: Original kegg element: gene;8;hsa:4615
- MAPK10: Original kegg element: gene;50;hsa:5599 hsa:5601 hsa:5602
- MAPK8: Original kegg element: gene;50;hsa:5599 hsa:5601 hsa:5602
- MAPK9: Original kegg element: gene;50;hsa:5599 hsa:5601 hsa:5602
- JUN: Original kegg element: gene;35;hsa:2353 hsa:3725
- FOS: Original kegg element: gene;35;hsa:2353 hsa:3725
- TBK1: Original kegg element: gene;52;hsa:29110
- IKBKE: Original kegg element: gene;54;hsa:9641
- CHUK: Original kegg element: gene;42;hsa:1147
- IKBKG: Original kegg element: gene;85;hsa:8517
- IKBKB: Original kegg element: gene;36;hsa:3551
- NFKB1: Original kegg element: gene;10;hsa:4790 hsa:4791 hsa:5970
- NFKBIA: Original kegg element: gene;64;hsa:4792
- RELA: Original kegg element: gene;10;hsa:4790 hsa:4791 hsa:5970
- NFKB2: Original kegg element: gene;10;hsa:4790 hsa:4791 hsa:5970
Literature for components:
- NECTIN4: PMID 22721863
References:
- Mesman AW et al. (2014) Measles virus suppresses RIG-I-like receptor activation in dendritic cells via DC-SIGN-mediated inhibition of PP1 phosphatases. Cell Host Microbe. PMID 25011106
- Susanne Rauch et al. (2007) Viruses, lipid rafts and signal transduction https://doi.org/10.1002/sita.200600113. DOI 10.1002/sita.200600113
- Noyce RS et al. (2012) Nectin 4 is the epithelial cell receptor for measles virus. Trends Microbiol. PMID 22721863
- Avota E et al. (2004) Measles virus interacts with and alters signal transduction in T-cell lipid rafts. J Virol. PMID 15308747
- Servet-Delprat C et al. (2000) Consequences of Fas-mediated human dendritic cell apoptosis induced by measles virus. J Virol. PMID 10756053
- https://www.genome.jp/dbget-bin/www_bget?pathway+hsa05162. KEGG Pathway hsa05162